One subsystem of EMBL GEMs Acetohalobium arabaticum DSM 5501, a genome-scale metabolic model of Acetohalobium arabaticum DSM 5501: 82 reactions and 38 genes.
The model file names no subsystems; reactions are grouped by the subsystem or pathway that their identifiers have in BiGG, VMH, KEGG or MetaCyc, so a group may be only a fragment of its pathway.

1. Adenylate kinase, EC 2.7.4.3
   AMP + ATP ⇌ 2 ADP  (cytosol)
   Genes: WP_013277179.1

2. Adentylate kinase (GTP), EC 2.7.4.4
   AMP + GTP ⇌ ADP + GDP  (cytosol)
   Genes: WP_013277179.1 or WP_013278406.1

3. ATP amine hydrolysis (spontaneous), EC 3.5.4.18
   ATP + H+ + H2O → ITP + Ammonium  (cytosol)
   Genes: none (spontaneous)

4. Adentylate kinase (ITP)
   AMP + ITP ⇌ ADP + IDP  (cytosol)
   Genes: WP_013277179.1

5. Nucleoside-triphosphatase (ITP), EC 3.6.1.5
   H2O + ITP → H+ + IDP + Phosphate  (cytosol)
   Genes: WP_013278388.1

6. Nucleoside triphosphate pyrophosphorylase (itp), EC 3.6.1.8
   H2O + ITP → H+ + IMP + Diphosphate  (cytosol)
   Genes: WP_013277093.1

7. 5'-nucleotidase (IMP), EC 3.1.3.5
   H2O + IMP → Inosine + Phosphate  (cytosol)
   Genes: WP_013278508.1

8. Purine-nucleoside phosphorylase (Inosine), EC 2.4.2.15
   Inosine + Phosphate ⇌ Hypoxanthine + Alpha-D-Ribose 1-phosphate  (cytosol)
   Genes: WP_013278660.1

9. Hypoxanthine dehydrogenase, EC 1.17.1.4
   H2O + Hypoxanthine + Nicotinamide adenine dinucleotide → H+ + Nicotinamide adenine dinucleotide - reduced + Xanthine  (cytosol)
   Genes: WP_013277459.1

10. Purine-nucleoside phosphorylase (Xanthosine), EC 2.4.2.1
   Phosphate + Xanthosine ⇌ Alpha-D-Ribose 1-phosphate + Xanthine  (cytosol)
   Genes: WP_013278660.1

11. Purine-nucleoside phosphorylase (Adenosine), EC 2.4.2.1
   Adenosine + Phosphate ⇌ Adenine + Alpha-D-Ribose 1-phosphate  (cytosol)
   Genes: WP_013278660.1

12. Adenine deaminase, EC 3.5.4.2
   Adenine + H+ + H2O → Hypoxanthine + Ammonium  (cytosol)
   Genes: WP_013277084.1 or WP_013278785.1

13. Hypoxanthine phosphoribosyltransferase (Hypoxanthine), EC 2.4.2.8
   Hypoxanthine + 5-Phospho-alpha-D-ribose 1-diphosphate → IMP + Diphosphate  (cytosol)
   Genes: WP_013277108.1

14. Purine-nucleoside phosphorylase (Deoxyinosine), EC 2.4.2.4
   Deoxyinosine + Phosphate ⇌ 2-Deoxy-D-ribose 1-phosphate + Hypoxanthine  (cytosol)
   Genes: WP_013278660.1

15. Deoxyuridine phosphorylase, EC 2.4.2.4
   Deoxyuridine + Phosphate ⇌ 2-Deoxy-D-ribose 1-phosphate + Uracil  (cytosol)
   Genes: WP_013278659.1 or WP_013278660.1

16. Purine-nucleoside phosphorylase (Deoxyadenosine), EC 2.4.2.1
   Deoxyadenosine + Phosphate ⇌ 2-Deoxy-D-ribose 1-phosphate + Adenine  (cytosol)
   Genes: WP_013278660.1

17. Purine-nucleoside phosphorylase (Deoxyguanosine), EC 2.4.2.4
   Deoxyguanosine + Phosphate ⇌ 2-Deoxy-D-ribose 1-phosphate + Guanine  (cytosol)
   Genes: WP_013278660.1

18. Thymidine phosphorylase, EC 2.4.2.4
   Phosphate + Thymidine ⇌ 2-Deoxy-D-ribose 1-phosphate + Thymine  (cytosol)
   Genes: WP_013278659.1

19. Guanine phosphoribosyltransferase, EC 2.4.2.8
   Guanine + 5-Phospho-alpha-D-ribose 1-diphosphate → GMP + Diphosphate  (cytosol)
   Genes: WP_013277108.1 or WP_013277703.1

20. Guanylate kinase (GMP:ATP), EC 2.7.4.8
   ATP + GMP ⇌ ADP + GDP  (cytosol)
   Genes: WP_013278406.1

21. 5'-nucleotidase (GMP), EC 3.1.3.5
   GMP + H2O → Guanosine + Phosphate  (cytosol)
   Genes: WP_013278508.1

22. Purine-nucleoside phosphorylase (Guanosine), EC 2.4.2.15
   Guanosine + Phosphate ⇌ Guanine + Alpha-D-Ribose 1-phosphate  (cytosol)
   Genes: WP_013278660.1

23. Pyrimidine-nucleoside phosphorylase (uracil), EC 2.4.2.3
   Phosphate + Uridine ⇌ Alpha-D-Ribose 1-phosphate + Uracil  (cytosol)
   Genes: WP_013278659.1

24. Uracil phosphoribosyltransferase, EC 2.4.2.9
   5-Phospho-alpha-D-ribose 1-diphosphate + Uracil → Diphosphate + UMP  (cytosol)
   Genes: WP_013277873.1 or WP_013279156.1

25. 5'-nucleotidase (UMP), EC 3.1.3.5
   H2O + UMP → Phosphate + Uridine  (cytosol)
   Genes: WP_013278508.1

26. UMP kinase, EC 2.7.4.4
   ATP + UMP ⇌ ADP + UDP  (cytosol)
   Genes: WP_013278004.1 or WP_013278561.1

27. Adenine phosphoribosyltransferase, EC 2.4.2.8
   Adenine + 5-Phospho-alpha-D-ribose 1-diphosphate → AMP + Diphosphate  (cytosol)
   Genes: WP_013277703.1

28. Xanthine dehydrogenase, EC 1.17.1.4
   H2O + Nicotinamide adenine dinucleotide + Xanthine → H+ + Nicotinamide adenine dinucleotide - reduced + Urate  (cytosol)
   Genes: WP_013277459.1

29. Xanthine phosphoribosyltransferase, EC 2.4.2.8
   5-Phospho-alpha-D-ribose 1-diphosphate + Xanthine → Diphosphate + Xanthosine 5'-phosphate  (cytosol)
   Genes: WP_013277081.1

30. 5'-nucleotidase (XMP), EC 3.1.3.5
   H2O + Xanthosine 5'-phosphate → Phosphate + Xanthosine  (cytosol)
   Genes: WP_013278508.1

31. Cytosine deaminase, EC 3.5.4.1
   Cytosine + H+ + H2O → Ammonium + Uracil  (cytosol)
   Genes: WP_013277028.1

32. Cytidylate kinase (CMP), EC 2.7.4.25
   ATP + CMP ⇌ ADP + CDP  (cytosol)
   Genes: WP_013278004.1

33. Nucleoside-diphosphate kinase (ATP:CDP), EC 2.7.4.6
   ATP + CDP ⇌ ADP + CTP  (cytosol)
   Genes: WP_013278418.1

34. Nucleoside-triphosphatase (CTP), EC 3.6.1.5
   CTP + H2O → CDP + H+ + Phosphate  (cytosol)
   Genes: WP_013278388.1

35. Ribonucleoside-diphosphate reductase (CDP), EC 1.17.4.1
   CDP + Reduced thioredoxin → DCDP + H2O + Oxidized thioredoxin  (cytosol)
   Genes: WP_013278084.1 or WP_013278085.1

36. Cytidylate kinase (dCMP), EC 2.7.4.25
   ATP + DCMP ⇌ ADP + DCDP  (cytosol)
   Genes: WP_013278004.1

37. Nucleoside-diphosphate kinase (ATP:dCDP), EC 2.7.4.6
   ATP + DCDP ⇌ ADP + DCTP  (cytosol)
   Genes: WP_013278418.1

38. Nucleoside triphosphate pyrophosphorylase (dctp), EC 3.6.1.65
   DCTP + H2O → DCMP + H+ + Diphosphate  (cytosol)
   Genes: WP_013277093.1 or WP_013278216.1

39. 5'-nucleotidase (dCMP), EC 3.1.3.89
   DCMP + H2O → Deoxycytidine + Phosphate  (cytosol)
   Genes: WP_013278508.1

40. Deoxycytidine deaminase, EC 3.5.4.5
   Deoxycytidine + H+ + H2O → Deoxyuridine + Ammonium  (cytosol)
   Genes: WP_013277610.1

41. Nucleoside triphosphate pyrophosphorylase (ctp), EC 3.6.1.8
   CTP + H2O → CMP + H+ + Diphosphate  (cytosol)
   Genes: WP_013277093.1

42. Diguanylate cyclase
   2 GTP → 2 Diphosphate + Cyclic diguanosine monophosphate  (cytosol)
   Genes: WP_013277840.1 or WP_013277853.1 or WP_013278267.1 or WP_013278290.1 or WP_013278331.1 or WP_013278786.1 or WP_083771376.1

43. GTP amine hydrolysis (spontaneous)
   GTP + H+ + H2O → Ammonium + XTP  (cytosol)
   Genes: none (spontaneous)

44. Nucleoside triphosphate pyrophosphorylase (xtp), EC 3.6.1.66
   H2O + XTP → H+ + Diphosphate + Xanthosine 5'-phosphate  (cytosol)
   Genes: WP_013277488.1

45. Linear diguanylate phosphodiesterase
   H2O + 5-Phosphoguanylyl(3->5)guanosine → 2 GMP + H+  (cytosol)

46. Nucleoside-diphosphate kinase (ATP:GDP), EC 2.7.4.6
   ATP + GDP ⇌ ADP + GTP  (cytosol)
   Genes: WP_013278418.1

47. Nucleoside-diphosphate kinase (ATP:UDP), EC 2.7.4.6
   ATP + UDP ⇌ ADP + UTP  (cytosol)
   Genes: WP_013278418.1

48. Nucleoside triphosphate pyrophosphorylase (utp), EC 3.6.1.8
   H2O + UTP → H+ + Diphosphate + UMP  (cytosol)
   Genes: WP_013277093.1

49. Nicotinate-nucleotide adenylyltransferase, EC 2.7.7.18
   ATP + H+ + Nicotinate D-ribonucleotide ⇌ Deamino-NAD+ + Diphosphate  (cytosol)
   Genes: WP_041667475.1

50. 5'-nucleotidase (CMP), EC 3.1.3.91
   CMP + H2O → Cytidine + Phosphate  (cytosol)
   Genes: WP_013278508.1

51. Cytidine deaminase, EC 3.5.4.5
   Cytidine + H+ + H2O → Ammonium + Uridine  (cytosol)
   Genes: WP_013277610.1

52. 5'-nucleotidase (AMP), EC 3.1.3.5
   AMP + H2O → Adenosine + Phosphate  (cytosol)
   Genes: WP_013278508.1

53. Adenosine deaminase, EC 3.5.4.4
   Adenosine + H+ + H2O → Inosine + Ammonium  (cytosol)
   Genes: WP_013277294.1

54. Adenosine kinase, EC 2.7.1.74
   Adenosine + ATP → ADP + AMP + H+  (cytosol)
   Genes: WP_013277179.1

55. Nucleoside-triphosphatase (GTP), EC 3.6.5.6
   GTP + H2O → GDP + H+ + Phosphate  (cytosol)
   Genes: WP_013278388.1

56. Nucleoside triphosphate pyrophosphorylase (gtp), EC 3.6.1.8
   GTP + H2O → GMP + H+ + Diphosphate  (cytosol)
   Genes: WP_013277093.1 or WP_013278216.1

57. Nucleoside triphosphate pyrophosphorylase (atp), EC 3.6.1.8
   ATP + H2O → AMP + H+ + Diphosphate  (cytosol)
   Genes: WP_013277093.1

58. Ribonucleoside-diphosphate reductase (ADP), EC 1.17.4.1
   ADP + Reduced thioredoxin → DADP + H2O + Oxidized thioredoxin  (cytosol)
   Genes: WP_013278084.1 or WP_013278085.1

59. Deoxyadenylate kinase, EC 2.7.4.3
   ATP + DAMP ⇌ ADP + DADP  (cytosol)
   Genes: WP_013277179.1 or WP_013278155.1

60. Nucleoside-diphosphate kinase (ATP:dADP), EC 2.7.4.6
   ATP + DADP ⇌ ADP + DATP  (cytosol)
   Genes: WP_013278418.1

61. DATP amine hydrolysis (spontaneous)
   DATP + H+ + H2O → DITP + Ammonium  (cytosol)
   Genes: none (spontaneous)

62. Nucleoside triphosphate pyrophosphorylase (ditp), EC 3.6.1.66
   DITP + H2O → DIMP + H+ + Diphosphate  (cytosol)
   Genes: WP_013277093.1 or WP_013277488.1

63. 5'-nucleotidase (dIMP)
   DIMP + H2O → Deoxyinosine + Phosphate  (cytosol)

64. Nucleoside triphosphate pyrophosphorylase (datp), EC 3.6.1.19
   DATP + H2O → DAMP + H+ + Diphosphate  (cytosol)
   Genes: WP_013277093.1

65. 5'-nucleotidase (dAMP), EC 3.1.3.89
   DAMP + H2O → Deoxyadenosine + Phosphate  (cytosol)
   Genes: WP_013278508.1

66. Deoxyadenosine deaminase, EC 3.5.4.4
   Deoxyadenosine + H+ + H2O → Deoxyinosine + Ammonium  (cytosol)
   Genes: WP_013277294.1

67. Ribonucleoside-diphosphate reductase (GDP), EC 1.17.4.1
   GDP + Reduced thioredoxin → DGDP + H2O + Oxidized thioredoxin  (cytosol)
   Genes: WP_013278084.1 or WP_013278085.1

68. Deoxyguanylate kinase (dGMP:ATP), EC 2.7.4.8
   ATP + DGMP ⇌ ADP + DGDP  (cytosol)
   Genes: WP_013278406.1

69. Nucleoside-diphosphate kinase (ATP:dGDP), EC 2.7.4.6
   ATP + DGDP ⇌ ADP + DGTP  (cytosol)
   Genes: WP_013278418.1

70. Nucleoside triphosphate pyrophosphorylase (dgtp), EC 3.6.1.19
   DGTP + H2O → DGMP + H+ + Diphosphate  (cytosol)
   Genes: WP_013277093.1 or WP_013278216.1

71. 5'-nucleotidase (dGMP), EC 3.1.3.89
   DGMP + H2O → Deoxyguanosine + Phosphate  (cytosol)
   Genes: WP_013278508.1

72. Nucleoside triphosphate tripolyhydrolase, EC 3.1.5.1
   DGTP + H2O → Deoxyguanosine + Inorganic triphosphate  (cytosol)
   Genes: WP_041667492.1

73. Ribonucleoside-diphosphate reductase (UDP), EC 1.17.4.1
   Reduced thioredoxin + UDP → DUDP + H2O + Oxidized thioredoxin  (cytosol)
   Genes: WP_013278084.1 or WP_013278085.1

74. Nucleoside-diphosphate kinase (ATP:dUDP), EC 2.7.4.6
   ATP + DUDP ⇌ ADP + DUTP  (cytosol)
   Genes: WP_013278418.1

75. DUTP diphosphatase, EC 3.6.1.23
   DUTP + H2O → DUMP + H+ + Diphosphate  (cytosol)
   Genes: WP_013278216.1 or WP_013278534.1

76. 5'-nucleotidase (dUMP), EC 3.1.3.89
   DUMP + H2O → Deoxyuridine + Phosphate  (cytosol)
   Genes: WP_013278508.1

77. Thymidylate synthase, EC 2.1.1.45
   DUMP + 5,10-Methylenetetrahydrofolate → 7,8-Dihydrofolate + DTMP  (cytosol)
   Genes: WP_013277141.1

78. DTMP kinase, EC 2.7.4.9
   ATP + DTMP ⇌ ADP + DTDP  (cytosol)
   Genes: WP_013277041.1

79. Nucleoside-diphosphate kinase (ATP:dTDP), EC 2.7.4.6
   ATP + DTDP ⇌ ADP + DTTP  (cytosol)
   Genes: WP_013278418.1

80. Nucleoside triphosphate pyrophosphorylase (dttp), EC 3.6.1.19
   DTTP + H2O → DTMP + H+ + Diphosphate  (cytosol)
   Genes: WP_013277093.1 or WP_013278216.1

81. 5'-nucleotidase (dTMP), EC 3.1.3.89
   DTMP + H2O → Phosphate + Thymidine  (cytosol)
   Genes: WP_013278508.1

82. Uridylate kinase (dUMP), EC 2.7.4.9
   ATP + DUMP ⇌ ADP + DUDP  (cytosol)
   Genes: WP_013277041.1 or WP_013278004.1 or WP_013278561.1

Genes: WP_013277294.1, WP_013277084.1, WP_013278785.1, WP_013277179.1, WP_013278406.1, WP_013277703.1, WP_013277028.1, WP_013277610.1, WP_013278004.1, WP_013278155.1, WP_013277840.1, WP_013277853.1, WP_013278267.1, WP_013278290.1, WP_013278331.1, WP_013278786.1, WP_083771376.1, WP_013277041.1, WP_013278659.1, WP_013278660.1, WP_013278216.1, WP_013278534.1, WP_013277108.1, WP_013277459.1, WP_013278418.1, WP_041667475.1, WP_013278508.1, WP_013278388.1, WP_013277093.1, WP_013277488.1, WP_041667492.1, WP_013278084.1, WP_013278085.1, WP_013277141.1, WP_013278561.1, WP_013277873.1, WP_013279156.1, WP_013277081.1

Subsystem: Nucleotide Salvage Pathway